Secondary metabolism

Organism: Panicum hallii ("FIL2")
Source: Plant Reactome R-PHA-2744344; GO: secondary metabolite biosynthetic process (GO:0044550)

Inferred computationally, by protein orthology, from the curated rice pathway; names of forms and residue numbers follow that pathway's proteins.

Part of: Metabolism and regulation
Sub-pathways:
- 13-LOX and 13-HPL pathway
- Anthocyanin biosynthesis (delphinidin 3-O-glucoside)
- Anthocyanin biosynthesis (pelargonidin 3-O-glucoside, cyanidin 3-O-glucoside)
- Carotenoid biosynthesis
- Coumarin biosynthesis (via 2-coumarate)
- Divinyl ether biosynthesis II (13-LOX)
- Ent-kaurene biosynthesis
- Flavonoid biosynthesis
- Galactosylcyclitol biosynthesis
- Geranylgeranyldiphosphate biosynthesis II (plastidic)
- Hydroxycinnamic acid serotonin amides biosynthesis
- Kievitone biosynthesis
- Lactucaxanthin biosynthesis
- Leucodelphinidin biosynthesis
- Leucopelargonidin and leucocyanidin biosynthesis
- Linear furanocoumarin biosynthesis
- Lycopene catabolism
- Maackiain biosynthesis
- Medicarpin biosynthesis
- Mevalonate pathway
- Momilactone biosynthesis
- Monoterpene biosynthesis
- Myo-inositol biosynthesis
- Oleoresin monoterpene volatiles biosynthesis
- Oryzalide A biosynthesis
- Phaseic acid biosynthesis
- Phenylpropanoid biosynthesis, initial reactions
- Phenylpropanoid biosynthesis
- Phytic acid biosynthesis
- Phytocassane biosynthesis
- Phytyl-PP biosynthesis
- Pinobanksin biosynthesis
- Polyisoprenoid biosynthesis
- Resveratrol biosynthesis
- Salicylate biosynthesis
- Secologanin and strictosidine biosynthesis
- Sterol biosynthesis
- Suberin biosynthesis
- Tricin biosynthesis
- UDP-N-acetylgalactosamine biosynthesis
- Wighteone and luteone biosynthesis

Members (sub-pathways included) (143): GQ55_1G000600, GQ55_1G064400, GQ55_1G066200, GQ55_1G070000, GQ55_1G102700, GQ55_1G121200, GQ55_1G163900, GQ55_1G169100, GQ55_1G171400, GQ55_1G243900, GQ55_1G270000, GQ55_1G271300, GQ55_1G271500, GQ55_1G292600, GQ55_1G297300, GQ55_1G306700, GQ55_1G306800, GQ55_1G307000, GQ55_1G307100, GQ55_1G307200, GQ55_1G351300, GQ55_1G355400, GQ55_1G365600, GQ55_1G373600, GQ55_1G414600, GQ55_1G421200, GQ55_1G422400, GQ55_1G439800, GQ55_1G447600, GQ55_2G064600, GQ55_2G065300, GQ55_2G121900, GQ55_2G206500, GQ55_2G206800, GQ55_2G211000, GQ55_2G232000, GQ55_2G239800, GQ55_2G276600, GQ55_2G279300, GQ55_2G301200, GQ55_2G304300, GQ55_2G319600, GQ55_2G323700, GQ55_2G326000, GQ55_2G389900, GQ55_2G390000, GQ55_2G432000, GQ55_3G018500, GQ55_3G023800, GQ55_3G049400, GQ55_3G134000, GQ55_3G155300, GQ55_3G207500, GQ55_3G220600, GQ55_3G268900, GQ55_3G269900, GQ55_3G324500, GQ55_3G344600, GQ55_3G378000, GQ55_3G470700, GQ55_3G471900, GQ55_3G488600, GQ55_4G004900, GQ55_4G005200, GQ55_4G249700, GQ55_4G250000, GQ55_4G320500, GQ55_4G325400, GQ55_5G073800, GQ55_5G144000, GQ55_5G167400, GQ55_5G181000, GQ55_5G190900, GQ55_5G191000, GQ55_5G191100, GQ55_5G192300, GQ55_5G228800, GQ55_5G359900, GQ55_5G425800, GQ55_5G444400, GQ55_5G445800, GQ55_5G445900, GQ55_5G446000, GQ55_5G447400, GQ55_5G449900, GQ55_5G527900, GQ55_6G025000, GQ55_6G028800, GQ55_6G029300, GQ55_6G039900, GQ55_6G085400, GQ55_6G092800, GQ55_6G121400, GQ55_6G199200, GQ55_6G199300, GQ55_6G199400, GQ55_6G206500, GQ55_6G248300, GQ55_6G251600, GQ55_7G008100, GQ55_7G109500, GQ55_7G157700, GQ55_7G160300, GQ55_7G161000, GQ55_7G200500, GQ55_7G200600, GQ55_7G213800, GQ55_7G214000, GQ55_7G279600, GQ55_7G318400, GQ55_8G020300, GQ55_8G025600, GQ55_8G144600, GQ55_8G161400, GQ55_8G175400, GQ55_8G191000, GQ55_8G209700, GQ55_8G257000, GQ55_9G031100, GQ55_9G043700, GQ55_9G084000, GQ55_9G103000, GQ55_9G120000, GQ55_9G170500, GQ55_9G185400, GQ55_9G233600, GQ55_9G235800, GQ55_9G249200, GQ55_9G310700, GQ55_9G374900, GQ55_9G383600, GQ55_9G411000, GQ55_9G413400, GQ55_9G478000, GQ55_9G480200, GQ55_9G532900, GQ55_9G554500, GQ55_9G581000, GQ55_9G583300, GQ55_9G592200, GQ55_9G611800, GQ55_9G623500, GQ55_9G640000